Cofactor and Prosthetic Group Biosynthesis in Kitasatospora purpeofusca NRRL B 1817
Subsystem of EMBL GEMs Kitasatospora purpeofusca NRRL B 1817, a genome-scale metabolic model of Kitasatospora purpeofusca NRRL B 1817. It holds 121 reactions and 141 genes.
The model file names no subsystems; reactions are grouped by the subsystem or pathway that their identifiers have in BiGG, VMH, KEGG or MetaCyc, so a group may be only a fragment of its pathway.

reaction | equation | compartment | EC | gene rule | PMID
ADCS: 4-amino-4-deoxychorismate synthase | Chorismate + L-Glutamine -> 4-amino-4-deoxychorismate + L-Glutamate | cytosol | 2.6.1.85 | WP_030392404.1 and WP_030396007.1 | -
ADCL: 4-aminobenzoate synthase | 4-amino-4-deoxychorismate -> 4-Aminobenzoate + H+ + Pyruvate | cytosol | 4.1.3.38 | WP_078880322.1 | -
DHPS2: Dihydropteroate synthase | 4-Aminobenzoate + 6-hydroxymethyl-dihydropterin pyrophosphate -> Dihydropteroate + Diphosphate | cytosol | 2.5.1.15 | WP_051756628.1 or WP_094745716.1 | -
DHFS: Dihydrofolate synthase | ATP + Dihydropteroate + L-Glutamate -> ADP + 7,8-Dihydrofolate + H+ + Phosphate | cytosol | 6.3.2.17 | WP_030397398.1 | -
DHFR: Dihydrofolate reductase | 7,8-Dihydrofolate + H+ + NADPH <-> NADP+ + 5,6,7,8-Tetrahydrofolate | cytosol | 1.5.1.3 | WP_030397277.1 | -
DXPS: 1-deoxy-D-xylulose 5-phosphate synthase | Glyceraldehyde 3-phosphate + H+ + Pyruvate -> CO2 + 1-deoxy-D-xylulose 5-phosphate | cytosol | 2.2.1.7 | WP_030395007.1 | -
DXPRIi: 1-deoxy-D-xylulose reductoisomerase | 1-deoxy-D-xylulose 5-phosphate + H+ + NADPH -> 2-C-methyl-D-erythritol 4-phosphate + NADP+ | cytosol | 1.1.1.267 | WP_030397741.1 | -
MEPCT: 2-C-methyl-D-erythritol 4-phosphate cytidylyltransferase | 2-C-methyl-D-erythritol 4-phosphate + CTP + H+ -> 4-(cytidine 5'-diphospho)-2-C-methyl-D-erythritol + Diphosphate | cytosol | 2.7.7.60 | WP_030393726.1 | -
CDPMEK: 4-(cytidine 5'-diphospho)-2-C-methyl-D-erythritol kinase | 4-(cytidine 5'-diphospho)-2-C-methyl-D-erythritol + ATP -> 2-phospho-4-(cytidine 5'-diphospho)-2-C-methyl-D-erythritol + ADP + H+ | cytosol | 2.7.1.148 | WP_030393467.1 | -
MECDPS: 2-C-methyl-D-erythritol 2,4-cyclodiphosphate synthase | 2-phospho-4-(cytidine 5'-diphospho)-2-C-methyl-D-erythritol -> 2-C-methyl-D-erythritol 2,4-cyclodiphosphate + CMP | cytosol | 4.6.1.12 | WP_030393727.1 | -
MECDPDH2: 2C-methyl-D-erythritol 2,4 cyclodiphosphate dehydratase | 2-C-methyl-D-erythritol 2,4-cyclodiphosphate + NADH -> 1-hydroxy-2-methyl-2-(E)-butenyl 4-diphosphate + H2O + NAD+ | cytosol | - | ispG | -
DMPPS: 1-hydroxy-2-methyl-2-(E)-butenyl 4-diphosphate reductase (dmpp) | H+ + 1-hydroxy-2-methyl-2-(E)-butenyl 4-diphosphate + NADH -> Dimethylallyl diphosphate + H2O + NAD+ | cytosol | 1.17.1.2 | WP_030307517.1 or WP_030397100.1 | -
DMATT: Dimethylallyltranstransferase | Dimethylallyl diphosphate + Isopentenyl diphosphate -> Geranyl diphosphate + Diphosphate | cytosol | 2.5.1.1 | WP_030391469.1 or WP_030392174.1 or WP_030397480.1 or WP_051742712.1 | -
GRTT: Geranyltranstransferase | Geranyl diphosphate + Isopentenyl diphosphate -> Farnesyl diphosphate + Diphosphate | cytosol | 2.5.1.10 | WP_030391469.1 or WP_030397077.1 or WP_030397480.1 or WP_051742712.1 or hpnD | -
OCTDPS: Octaprenyl pyrophosphate synthase | Farnesyl diphosphate + 5 Isopentenyl diphosphate -> All-trans-Octaprenyl diphosphate + 5 Diphosphate | cytosol | 2.5.1.90 | WP_030391469.1 or WP_030393517.1 or WP_051742712.1 | -
DHNAOT: 1,4-dihydroxy-2-naphthoate octaprenyltransferase | 1,4-Dihydroxy-2-naphthoate + All-trans-Octaprenyl diphosphate -> 2-Demethylmenaquinone 8 + CO2 + H+ + Diphosphate | cytosol | - | WP_030394696.1 | -
AMMQT8_2: S-adenosylmethione:2-demethylmenaquinone methyltransferase | 2-Demethylmenaquinone 8 + S-Adenosyl-L-methionine -> S-Adenosyl-L-homocysteine + H+ + Menaquinone 8 | cytosol | - | WP_030397111.1 or WP_030397347.1 | -
DHNAOT4: 1,4-dihydroxy-2-naphthoate octaprenyltransferase | 1,4-Dihydroxy-2-naphthoate + H+ + All-trans-Octaprenyl diphosphate -> 2-Demethylmenaquinol 8 + CO2 + Diphosphate | cytosol | 2.5.1.74 | WP_030393823.1 and WP_030393836.1 | -
AMMQLT8: S-adenosylmethione:2-demthylmenaquinole methyltransferase (menaquinone 8) | 2-Demethylmenaquinol 8 + S-Adenosyl-L-methionine -> S-Adenosyl-L-homocysteine + H+ + Menaquinol 8 | cytosol | 2.1.1.163 | WP_030397111.1 or WP_030397347.1 or WP_078880693.1 | -
IPDDI: Isopentenyl-diphosphate D-isomerase | Isopentenyl diphosphate <-> Dimethylallyl diphosphate | cytosol | 5.3.3.2 | WP_030392199.1 or WP_037782427.1 or WP_078879687.1 | -
IPDPS: 1-hydroxy-2-methyl-2-(E)-butenyl 4-diphosphate reductase (ipdp) | H+ + 1-hydroxy-2-methyl-2-(E)-butenyl 4-diphosphate + NADH -> H2O + Isopentenyl diphosphate + NAD+ | cytosol | 1.17.1.2 | WP_030307517.1 or WP_030397100.1 | -
PDX5PS: Pyridoxine 5'-phosphate synthase | 1-deoxy-D-xylulose 5-phosphate + NAD+ + O-Phospho-4-hydroxy-L-threonine -> CO2 + H+ + 2 H2O + NADH + Pyridoxine 5'-phosphate + Phosphate | cytosol | - | - | -
PDX5POi: Pyridoxine 5'-phosphate oxidase | O2 + Pyridoxine 5'-phosphate -> Hydrogen peroxide + Pyridoxal 5'-phosphate | cytosol | 1.4.3.5 | WP_030393570.1 or WP_030398491.1 | -
ALATA_D2: D-alanine transaminase | D-Alanine + Pyridoxal 5'-phosphate -> Pyridoxamine 5'-phosphate + Pyruvate | cytosol | - | WP_030392159.1 | -
HYPOE: Hypothetical enyme | H2O + Pyridoxamine 5'-phosphate -> Phosphate + Pyridoxamine | cytosol | 3.1.3.74 | WP_030394186.1 | -
PYAM5PO: Pyridoxamine 5'-phosphate oxidase | H2O + O2 + Pyridoxamine 5'-phosphate -> Hydrogen peroxide + Ammonium + Pyridoxal 5'-phosphate | cytosol | 1.4.3.5 | WP_030393570.1 or WP_030398491.1 | -
ALATA_L2: Alanine transaminase | L-Alanine + Pyridoxal 5'-phosphate -> Pyridoxamine 5'-phosphate + Pyruvate | cytosol | - | WP_030392159.1 | -
PYDXPP: Pyridoxal 5-phosphate phosphatase | H2O + Pyridoxal 5'-phosphate -> Phosphate + Pyridoxal | cytosol | 3.1.3.74 | WP_030392308.1 or WP_030394186.1 or WP_063764402.1 or WP_094745479.1 | -
PYDXK: Pyridoxal kinase | ATP + Pyridoxal -> ADP + H+ + Pyridoxal 5'-phosphate | cytosol | 2.7.1.35 | - | -
PDXPP: Pyridoxine 5-phosphate phosphatase | H2O + Pyridoxine 5'-phosphate -> Phosphate + Pyridoxine | cytosol | 3.1.3.74 | WP_030394186.1 or WP_094745479.1 | -
THZPSN: Thiazole phosphate synthesis | ATP + L-Cysteine + 1-deoxy-D-xylulose 5-phosphate + L-Tyrosine -> 4-Methyl-5-(2-phosphoethyl)-thiazole + L-Alanine + AMP + CO2 + H+ + H2O + Diphosphate + 4-Hydroxy-benzyl alcohol | cytosol | - | WP_030391475.1 or WP_037778626.1 | -
TMPPP: Thiamine-phosphate diphosphorylase | 2-Methyl-4-amino-5-hydroxymethylpyrimidine diphosphate + 4-Methyl-5-(2-phosphoethyl)-thiazole + H+ -> Diphosphate + Thiamin monophosphate | cytosol | 2.5.1.3 | WP_030391470.1 or WP_030396711.1 | -
TMPK: Thiamine-phosphate kinase | ATP + Thiamin monophosphate -> ADP + Thiamine diphosphate | cytosol | 2.7.4.16 | WP_030396709.1 | -
THMDP: Acidphosphatase | 2 H2O + Thiamine diphosphate -> H+ + 2 Phosphate + Thiamin | cytosol | 3.1.3.2 | WP_051742531.1 | -
GLUCYS: Gamma-glutamylcysteine synthetase | ATP + L-Cysteine + L-Glutamate -> ADP + Gamma-L-Glutamyl-L-cysteine + H+ + Phosphate | cytosol | 6.3.2.2 | WP_078879681.1 | -
GTHS: Glutathione synthetase | ATP + Gamma-L-Glutamyl-L-cysteine + Glycine -> ADP + Reduced glutathione + H+ + Phosphate | cytosol | 6.3.2.3 | - | -
GLUTRS: Glutamyl-tRNA synthetase | ATP + L-Glutamate + TRNA (Glu) -> AMP + L-Glutamyl-tRNA(Glu) + Diphosphate | cytosol | 6.1.1.24 | WP_078880158.1 | -
GLUTRR: Glutamyl-tRNA reductase | L-Glutamyl-tRNA(Glu) + H+ + NADPH -> L-Glutamate 1-semialdehyde + NADP+ + TRNA (Glu) | cytosol | 1.2.1.70 | WP_030393794.1 | -
G1SAT: Glutamate-1-semialdehyde aminotransferase | L-Glutamate 1-semialdehyde <-> 5-Amino-4-oxopentanoate | cytosol | 5.4.3.8 | WP_030393809.1 | -
PPBNGS: Porphobilinogen synthase | 2 5-Amino-4-oxopentanoate -> H+ + 2 H2O + Porphobilinogen | cytosol | 4.2.1.24 | WP_051755777.1 or WP_078880197.1 | -
HMBS: Hydroxymethylbilane synthase | H2O + 4 Porphobilinogen -> Hydroxymethylbilane + 4 Ammonium | cytosol | 4.3.1.8 | WP_030393795.1 or WP_030394148.1 or WP_030394941.1 | -
UPP3S: Uroporphyrinogen-III synthase | Hydroxymethylbilane -> H2O + Uroporphyrinogen III | cytosol | 4.2.1.75 | WP_037779863.1 | -
UPP3MT: Uroporphyrinogen methyltransferase | 2 S-Adenosyl-L-methionine + Uroporphyrinogen III -> 2 S-Adenosyl-L-homocysteine + Dihydrosirohydrochlorin + H+ | cytosol | 2.1.1.107 | WP_078880306.1 | -
SHCHD2: Sirohydrochlorin dehydrogenase (NAD) | Dihydrosirohydrochlorin + NAD+ -> H+ + NADH + Sirohydrochlorin | cytosol | 1.3.1.76 | WP_078880306.1 | -
SHCHF: Sirohydrochlorin ferrochelatase | Fe2+ + Sirohydrochlorin -> 3 H+ + Siroheme | cytosol | 4.99.1.4 | WP_078880306.1 | -
SHCHD3 | Dihydrosirohydrochlorin + NAD+ -> H+ + NADH + Sirohydrochlorin 2 | cytosol | - | WP_078880306.1 | -
UPPDC1: Uroporphyrinogen decarboxylase (uroporphyrinogen III) | 4 H+ + Uroporphyrinogen III -> 4 CO2 + Coproporphyrinogen III | cytosol | 4.1.1.37 | WP_030395000.1 | -
CPPPGO: Coproporphyrinogen oxidase (O2 required) | Coproporphyrinogen III + 2 H+ + O2 -> 2 CO2 + 2 H2O + Protoporphyrinogen IX | cytosol | 1.3.3.3 | WP_030393120.1 or WP_030395764.1 | -
PPPGO: Protoporphyrinogen oxidase (aerobic) | 1.5 O2 + Protoporphyrinogen IX -> 3 H2O + Protoporphyrin | cytosol | 1.3.3.4 | WP_030392793.1 or WP_030394997.1 | -
FCLT: Ferrochelatase | Fe2+ + Protoporphyrin -> 2 H+ + Protoheme | cytosol | 4.99.1.1 | WP_030396559.1 | -
CPPPGO2: Oxygen Independent coproporphyrinogen-III oxidase | 2 S-Adenosyl-L-methionine + Coproporphyrinogen III -> 2 CO2 + 2 5'-Deoxyadenosine + 2 L-Methionine + Protoporphyrinogen IX | cytosol | 1.3.99.22 | WP_030393120.1 | -
5DOAN: 5'-deoxyadenosine nuclosidase | 5'-Deoxyadenosine + H2O -> 5'-deoxyribose + Adenine | cytosol | - | - | -
OHPBAT: O-Phospho-4-hydroxy-L-threonine:2-oxoglutarate aminotransferase | L-Glutamate + 2-Oxo-3-hydroxy-4-phosphobutanoate <-> 2-Oxoglutarate + O-Phospho-4-hydroxy-L-threonine | cytosol | 2.6.1.52 | WP_030393572.1 | -
4HTHRS: 4-Hydroxy-L-threonine synthase | H2O + O-Phospho-4-hydroxy-L-threonine -> 4-Hydroxy-L-threonine + Phosphate | cytosol | 4.2.3.1 | WP_045941643.1 | -
AMPMS: 4-amino-2-methyl-5-phosphomethylpyrimidine synthetase | 5-amino-1-(5-phospho-D-ribosyl)imidazole + H2O -> 4-Amino-2-methyl-5-phosphomethylpyrimidine + 2 Formate + 4 H+ | cytosol | - | WP_037779179.1 | -
PMPK: Phosphomethylpyrimidine kinase | 4-Amino-2-methyl-5-phosphomethylpyrimidine + ATP -> 2-Methyl-4-amino-5-hydroxymethylpyrimidine diphosphate + ADP | cytosol | 2.7.4.7 | WP_030396711.1 | -
AMPMS2: 4-amino-2-methyl-5-phosphomethylpyrimidine synthetase | 5-amino-1-(5-phospho-D-ribosyl)imidazole + H2O + NAD+ -> 4-Amino-2-methyl-5-phosphomethylpyrimidine + 2 Formate + 3 H+ + NADH | cytosol | - | WP_037779179.1 | -
APRAUR: 5-amino-6-(5-phosphoribosylamino)uracil reductase | 5-Amino-6-(5'-phosphoribosylamino)uracil + H+ + NADPH -> 5-Amino-6-(5'-phosphoribitylamino)uracil + NADP+ | cytosol | 1.1.1.193 | WP_030394981.1 | -
PMDPHT: Pyrimidine phosphatase | 5-Amino-6-(5'-phosphoribitylamino)uracil + H2O -> 4-(1-D-Ribitylamino)-5-aminouracil + Phosphate | cytosol | 3.1.3.- | - | -
RBFSa: Riboflavin synthase | 4-(1-D-Ribitylamino)-5-aminouracil + 3,4-dihydroxy-2-butanone 4-phosphate -> 6,7-Dimethyl-8-(1-D-ribityl)lumazine + 2 H2O + Phosphate | cytosol | 2.5.1.78 | WP_030396372.1 and WP_051756372.1 | -
RBFSb: Riboflavin synthase | 2 6,7-Dimethyl-8-(1-D-ribityl)lumazine -> 4-(1-D-Ribitylamino)-5-aminouracil + Riboflavin | cytosol | 2.5.1.9 | WP_030396372.1 and WP_051756372.1 | -
RBFK: Riboflavin kinase | ATP + Riboflavin -> ADP + FMN + H+ | cytosol | 2.7.1.26 | WP_030395897.1 or WP_030397724.1 | -
FMNAT: FMN adenylyltransferase | ATP + FMN + H+ -> FAD + Diphosphate | cytosol | 2.7.7.2 | WP_030397724.1 | -
FMNRx: FMN reductase | FMN + H+ + NADH -> Reduced FMN + NAD+ | cytosol | 1.5.1.42 | WP_030391080.1 or WP_030398063.1 or WP_078879843.1 | -
FMNRx2: FMN reductase | FMN + H+ + NADPH -> Reduced FMN + NADP+ | cytosol | 1.5.1.39 | WP_030391080.1 or WP_030398063.1 | -
ASP1DC: Aspartate 1-decarboxylase | L-Aspartate + H+ -> Beta-Alanine + CO2 | cytosol | 4.1.1.15 | panD or WP_051754960.1 | -
PANTS: Pantothenate synthase | Beta-Alanine + ATP + (R)-Pantoate -> AMP + H+ + (R)-Pantothenate + Diphosphate | cytosol | 6.3.2.1 | WP_030393766.1 or WP_094745657.1 | -
PNTK: Pantothenate kinase | ATP + (R)-Pantothenate -> D-4'-Phosphopantothenate + ADP + H+ | cytosol | 2.7.1.33 | WP_030393762.1 or coaA | -
PPNCL2: Phosphopantothenate-cysteine ligase | D-4'-Phosphopantothenate + CTP + L-Cysteine -> N-((R)-4-Phosphopantothenoyl)-L-cysteine + CMP + H+ + Diphosphate | cytosol | 6.3.2.5 | WP_030392681.1 or WP_030396078.1 | -
PPCDC: Phosphopantothenoylcysteine decarboxylase | N-((R)-4-Phosphopantothenoyl)-L-cysteine + H+ -> CO2 + Pantetheine 4'-phosphate | cytosol | 4.1.1.36 | WP_030392681.1 or WP_030396078.1 | -
PTPATi: Pantetheine-phosphate adenylyltransferase | ATP + H+ + Pantetheine 4'-phosphate -> Dephospho-CoA + Diphosphate | cytosol | 2.7.7.3 | coaD | -
DPCOAK: Dephospho-CoA kinase | ATP + Dephospho-CoA -> ADP + CoA + H+ | cytosol | 2.7.1.24 | WP_030391351.1 | -
ASPO5: L-aspartate oxidase | L-Aspartate + Fumarate -> H+ + Iminoaspartate + Succinate | cytosol | 1.5.99 | WP_030393764.1 | -
QULNS: Quinolinate synthase | Dihydroxyacetone phosphate + Iminoaspartate -> 2 H2O + Phosphate + Quinolinate | cytosol | 2.5.1.72 | WP_030391524.1 | -
NNDPR: Nicotinate-nucleotide diphosphorylase (carboxylating) | 2 H+ + 5-Phospho-alpha-D-ribose 1-diphosphate + Quinolinate -> CO2 + Nicotinate D-ribonucleotide + Diphosphate | cytosol | 2.4.2.19 | nadC | -
BTS3r: Biotin synthase | Dethiobiotin + 2 Sulfur <-> Biotin + Hydrogen sulfide | cytosol | 2.8.1.6 | WP_030395685.1 | -
CBIAT: Cobinamide adenyltransferase | ATP + Cobinamide + H+ <-> Adenosyl cobinamide + Inorganic triphosphate | cytosol | 2.5.1.17 | WP_030398311.1 | -
CBLAT: Cob(I)alamin adenosyltransferase | ATP + Cob(I)alamin + H+ <-> Adenosylcobalamin + Inorganic triphosphate | cytosol | 2.5.1.17 | WP_030398311.1 | -
CBIAT_DELETE: Cobinamide adenyltransferase | ATP + Cobinamide + H2O -> Adenosyl cobinamide + Phosphate + Diphosphate | cytosol | - | - | -
CBLAT_DELETE: Cob(I)alamin adenosyltransferase | ATP + Cob(I)alamin + H2O -> Adenosylcobalamin + Phosphate + Diphosphate | cytosol | 2.5.1.17 | - | -
DB4PS: 3,4-Dihydroxy-2-butanone-4-phosphate synthase | D-Ribulose 5-phosphate -> 3,4-dihydroxy-2-butanone 4-phosphate + Formate + H+ | cytosol | 4.1.99.12 | WP_037778919.1 or WP_078880346.1 or WP_078880713.1 | -
DXYLK: 1-Deoxy-D-xylulose kinase | ATP + 1-deoxy-D-xylulose -> ADP + 1-deoxy-D-xylulose 5-phosphate + H+ | cytosol | 2.7.1 | WP_030394411.1 or WP_030395822.1 | -
E4PD: Erythrose 4-phosphate dehydrogenase | D-Erythrose 4-phosphate + H2O + NAD+ <-> 4-Phospho-D-erythronate + 2 H+ + NADH | cytosol | 1.2.1.72 | WP_030394968.1 | -
PERD: Erythronate 4-phosphate (4per) dehydrogenase | 4-Phospho-D-erythronate + NAD+ <-> H+ + NADH + 2-Oxo-3-hydroxy-4-phosphobutanoate | cytosol | 1.1.1.290 | - | -
FADRx: FAD reductase | FAD + H+ + NADH -> FADH2 + NAD+ | cytosol | 1.5.1.45 | WP_030397582.1 | -
GDPDPK: GDP diphosphokinase | ATP + GDP -> AMP + H+ + Guanosine 3',5'-bis(diphosphate) | cytosol | 2.7.6.5 | - | -
PPGPPDP: Guanosine-3',5'-bis(diphosphate) 3'-diphosphatase | H2O + Guanosine 3',5'-bis(diphosphate) -> GDP + Diphosphate | cytosol | 3.1.7.2 | WP_030398011.1 | -
GTHRDHpp: Glutathione hydralase (periplasmic) | Reduced glutathione + H2O -> Cys-Gly + L-Glutamate | periplasm | 3.4.19, 3.4.19.13 | - | -
GTPCI: GTP cyclohydrolase I | GTP + H2O -> 2-Amino-4-hydroxy-6-(erythro-1,2,3-trihydroxypropyl)dihydropteridine triphosphate + Formate + H+ | cytosol | 3.5.4.16 | WP_030397569.1 or WP_078880218.1 | -
DNTPPA: Dihydroneopterin triphosphate pyrophosphatase | 2-Amino-4-hydroxy-6-(erythro-1,2,3-trihydroxypropyl)dihydropteridine triphosphate + H2O -> Dihydroneopterin monophosphate + H+ + Diphosphate | cytosol | 3.6.1.67 | WP_030396094.1 or WP_030396631.1 or WP_030397115.1 or WP_051755957.1 or WP_078879925.1 or WP_078880200.1 | -
DNMPPA: Dihydroneopterin monophosphate dephosphorylase | Dihydroneopterin monophosphate + H2O -> Dihydroneopterin + Phosphate | cytosol | 3.6.1.- | WP_030396631.1 or WP_051740475.1 or WP_078880376.1 | -
DHNPA2r: Dihydroneopterin aldolase reversible | Dihydroneopterin <-> 6-hydroxymethyl dihydropterin + Glycolaldehyde | cytosol | 4.1.2.25 | WP_030397575.1 | -
HPPK2: 6-hydroxymethyl-dihydropterin pyrophosphokinase | 6-hydroxymethyl dihydropterin + ATP -> 6-hydroxymethyl-dihydropterin pyrophosphate + AMP + H+ | cytosol | 2.7.6.3 | WP_030397576.1 | -
GTPDPK: GTP diphosphokinase | ATP + GTP -> AMP + Guanosine 3'-diphosphate 5'-triphosphate + H+ | cytosol | 2.7.6.5 | WP_030396036.1 | -
GDPTPDP: Guanosine 3'-diphosphate 5'-triphosphate 3'-diphosphatase | Guanosine 3'-diphosphate 5'-triphosphate + H2O -> GTP + Diphosphate | cytosol | 3.1.7.2 | WP_030398011.1 | -
HETZK: Hydroxyethylthiazole kinase | 4-Methyl-5-(2-hydroxyethyl)-thiazole + ATP -> 4-Methyl-5-(2-phosphoethyl)-thiazole + ADP + H+ | cytosol | 2.7.1.50 | - | -
HMPK1: Hydroxymethylpyrimidine kinase (ATP) | 4-Amino-5-hydroxymethyl-2-methylpyrimidine + ATP -> 4-Amino-2-methyl-5-phosphomethylpyrimidine + ADP + H+ | cytosol | 2.7.1.49 | WP_030396711.1 or WP_051756586.1 | -
ICHORS: Isochorismate synthase | Chorismate <-> Isochorismate | cytosol | 5.4.4.2 | WP_030391812.1 or WP_078880595.1 | -
ICHORT: Isochorismatase | H2O + Isochorismate -> 2,3-Dihydro-2,3-dihydroxybenzoate + Pyruvate | cytosol | 3.3.2.1 | WP_030391814.1 or WP_030398488.1 | -
DHBD: 2,3-dihydro-2,3-dihydroxybenzoate dehydrogenase | 2,3-Dihydro-2,3-dihydroxybenzoate + NAD+ <-> 2,3-Dihydroxybenzoate + H+ + NADH | cytosol | 1.3.1.28 | WP_030392247.1 or WP_030392708.1 or WP_030397931.1 | -
DHBS: 2,3-dihydroxybenzoate adenylate synthase | 2,3-Dihydroxybenzoate + ATP + H+ -> (2,3-Dihydroxybenzoyl)adenylate + Diphosphate | cytosol | 2.7.7.58 | WP_030391813.1 | -
ENTCS: Enterochelin synthase | 3 (2,3-Dihydroxybenzoyl)adenylate + 3 L-seryl-AMP -> 6 AMP + Enterochelin + 9 H+ | cytosol | - | WP_030394139.1 or WP_030396972.1 | -
LIPOCT: Lipoyl(octanoyl) transferase | H+ + Octanoyl-ACP (n-C8:0ACP) -> Acyl carrier protein + Octanoate (protein bound) | cytosol | - | WP_030391546.1 | -
LIPOS: Lipoate synthase | [4Fe-4S] iron-sulfur cluster + 2 S-Adenosyl-L-methionine + H+ + NAD+ + Octanoate (protein bound) -> [2Fe-2S] iron-sulfur cluster + 2 5'-Deoxyadenosine + 2 Fe2+ + Lipoate (protein bound) + 2 L-Methionine + NADH | cytosol | - | WP_030391547.1 | -
BTS5: Biotin synthase | [2Fe-2S] iron-sulfur cluster + S-Adenosyl-L-methionine + Dethiobiotin -> [2Fe-1S] desulfurated iron-sulfur cluster + Biotin + 5'-Deoxyadenosine + H+ + L-Methionine | cytosol | - | - | -
I2FE2SR: ISC [2Fe-2S] regeneration | [2Fe-1S] desulfurated iron-sulfur cluster + IscS with bound sulfur + IscU scaffold protein -> 4 H+ + IscS sulfur acceptor protein + IscU with bound [2Fe-2S] cluster | cytosol | - | (WP_030392712.1 and WP_030394945.1) or (WP_030394945.1 and WP_037781247.1) | -
ICYSDS: ISC Cysteine desulfuration | L-Cysteine + IscS sulfur acceptor protein -> L-Alanine + IscS with bound sulfur | cytosol | - | WP_030392712.1 or WP_037781247.1 | -
I2FE2SS2: ISC [2Fe-2S] Synthesis II | FADH2 + 2 Fe2+ + 2 IscS with bound sulfur + IscU with bound [2Fe-2S] cluster -> FAD + 6 H+ + 2 IscS sulfur acceptor protein + IscU with two bound [2Fe-2S] clusters | cytosol | - | (WP_030392712.1 and WP_030394945.1) or (WP_030394945.1 and WP_037781247.1) | -
I4FE4SR: ISC [4Fe-4S] Reduction | FADH2 + 2 H+ + IscU with two bound [2Fe-2S] clusters -> FAD + IscU with bound [4Fe-4S] cluster | cytosol | - | WP_030394945.1 or (WP_030392712.1 and WP_030394945.1) or (WP_030394945.1 and WP_037781247.1) | -
I4FE4ST: ISC [4Fe-4S] Transfer | 4 H+ + IscU with bound [4Fe-4S] cluster -> [4Fe-4S] iron-sulfur cluster + IscU scaffold protein | cytosol | - | (erpA and WP_030394945.1) or (WP_030392712.1 and WP_030394945.1) or (WP_030394945.1 and WP_037781247.1) | -
I2FE2ST: ISC [2Fe-2S] Transfer | 4 H+ + IscU with bound [2Fe-2S] cluster -> [2Fe-2S] iron-sulfur cluster + IscU scaffold protein | cytosol | - | (erpA and WP_030394945.1) or (WP_030392712.1 and WP_030394945.1) or (WP_030394945.1 and WP_037781247.1) | -
MOHMT: 3-methyl-2-oxobutanoate hydroxymethyltransferase | 3-Methyl-2-oxobutanoate + H2O + 5,10-Methylenetetrahydrofolate -> 2-Dehydropantoate + 5,6,7,8-Tetrahydrofolate | cytosol | 2.1.2.11 | WP_030391584.1 | -
DPR: 2-dehydropantoate 2-reductase | 2-Dehydropantoate + H+ + NADPH -> NADP+ + (R)-Pantoate | cytosol | 1.1.1.169 | WP_030392697.1 or WP_030395979.1 | -
NADDP: NAD diphosphatase | H2O + NAD+ -> AMP + 2 H+ + NMN | cytosol | 3.6.1.9 | WP_051755056.1 or WP_078879828.1 | -
NMNN: NMN nucleosidase | H2O + NMN -> H+ + Nicotinamide + Alpha-D-Ribose 5-phosphate | cytosol | 3.2.2.14 | - | -
NNAM: Nicotinamidase | H2O + Nicotinamide -> Nicotinate + Ammonium | cytosol | 3.5.1.19 | WP_030394237.1 or WP_030394565.1 | -
NAMNPP: Nicotinic acid mononucleotide pyrophosphorylase | ATP + H2O + Nicotinate + 5-Phospho-alpha-D-ribose 1-diphosphate -> ADP + Nicotinate D-ribonucleotide + Phosphate + Diphosphate | cytosol | 6.3.4.21 | WP_030394236.1 | -
NADK: NAD kinase | ATP + NAD+ -> ADP + H+ + NADP+ | cytosol | 2.7.1.23 | WP_030396087.1 or WP_094745595.1 | -
NADS1: NAD synthase (nh3) | ATP + Deamino-NAD+ + Ammonium -> AMP + H+ + NAD+ + Diphosphate | cytosol | 6.3.1.5 | WP_030391580.1 or WP_030397171.1 | -
RNMK: Ribosylnicotinamide kinase | ATP + N Ribosylnicotinamide C11H15N2O5 -> ADP + H+ + NMN | cytosol | 2.7.1.22 | WP_030393190.1 | -
SERASr: (L-seryl)adenylate synthase | ATP + H+ + L-Serine <-> Diphosphate + L-seryl-AMP | cytosol | - | WP_030395405.1 or WP_051755717.1 or WP_051755721.1 | -